Heparan sulfate biosynthesis in Crassostrea virginica

Class: Glycan metabolism. Proteins placed by automatic annotation (unreviewed entries).

Member: protein xylosyltransferase (EC 2.4.2.26). Genes: LOC111118293 (A0A8B8CFR4), LOC111121408 (A0A8B8CRN5)
  L-seryl-[protein] + UDP-alpha-D-xylose = 3-O-(beta-D-xylosyl)-L-seryl-[protein] + UDP + H(+) [RHEA:50192]
Other members. Genes: LOC111119817 (A0A8B8CJL1)
